Protein modification > glycosylation > O-linked glycosylation > serine/threonine O-linked glycosylation > O-fucosyltransferase (SPY)
Lupinus albus, MapMan bin assignment (PLAZA 5.0)

Identifier: 18.1.2.2.1
Parent bin: Protein modification > glycosylation > O-linked glycosylation > serine/threonine O-linked glycosylation

Genes assigned to this bin (2):
- Lalb_Chr20g0111601
- Lalb_Chr25g0288211
